Pathway: Viral life cycle - HIV-1 - Latimeria chalumnae (coelacanth)
KEGG pathway lcm03250
Organism: Latimeria chalumnae (coelacanth) (Eukaryotes > Animals > Fishes > Coelacanthiformes)
The steps and any description are KEGG's general ones. This genome's genes are matched to them by orthology.
Class: Genetic Information Processing > Information processing in viruses

Interactions and regulation (reference wiring, genes placed by orthology)
* Key: -> activation, -| inhibition, => induced expression, =| repressed expression, --- binding, -+- dissociation, ..> indirect effect, -/- lost interaction, ... state change.
* HGS --- TSG101A
* TNPO3 --- CPSF6/CPSF7
* CPSF6/CPSF7 --- TNPO3
* RAN --- XPO1
* AFF4 --- CDK9; CCNT2A/CCNT1; ELL/ELL2/ELL3; MLLT3/102354591 [MLLT1_3]
* CDK9 phosphorylates NELFA group (NELFA, NELFB, NELFCD, NELFE) and SUPT4H1/SUPT5H

Genes
* FURIN (102359471): furin, paired basic amino acid cleaving enzyme [K01349; EC 3.4.21.75]
* CDK9 (102365476): cyclin dependent kinase 9 [K02211; EC 2.7.11.22, 2.7.11.23]
* CXCR4 (102361208): C-X-C motif chemokine receptor 4 [K04189]
* 102352539: histone acetyltransferase p300-like [K04498; EC 2.3.1.48]
* CREBBPA (102363820): CREB binding protein [K04498; EC 2.3.1.48]
* KAT2A (102346903): lysine acetyltransferase 2A [K06062; EC 2.3.1.48]
* KAT2B (102366092): lysine acetyltransferase 2B [K06062; EC 2.3.1.48]
* RAN (102364067): RAN, member RAS oncogene family [K07936]
* PIN1 (102362914): peptidylprolyl cis/trans isomerase, NIMA-interacting 1 [K09578; EC 5.2.1.8]
* MAP1AA (102356374): microtubule-associated protein 1 [K10429]
* MAP1SA (102362689): microtubule-associated protein 1 [K10429]
* MAP1B (102364288): microtubule-associated protein 1 [K10429]
* SMARCB1 (102365954): SWI/SNF related, matrix associated, actin dependent regulator of chromatin, subfamily b, member 1 [K11648]
* RANBP2 (102367622): RAN binding protein 2 [K12172; EC 2.3.2.-]
* HGS (102354207): hepatocyte growth factor-regulated tyrosine kinase substrate [K12182]
* TSG101A (102361397): tumor susceptibility 101 [K12183]
* 102355635: charged multivesicular body protein 4b-like [K12194]
* CHMP4BA (102356039): charged multivesicular body protein 4B [K12194]
* CHMP6B (102346858): charged multivesicular body protein 6 [K12195]
* VPS4A (102352172): vacuolar protein sorting 4 homolog A [K12196]
* 102367637: vacuolar protein sorting-associated protein 4B [K12196]
* PDCD6IP (102351177): programmed cell death 6 interacting protein [K12200]
* XPO1 (102362189): exportin 1 [K14290]
* NUP153 (102360437): nuclear pore complex protein Nup153 [K14296]
* CPSF6 (102353491): cleavage and polyadenylation specificity factor subunit 6/7 [K14398]
* CPSF7 (102361222): cleavage and polyadenylation specificity factor subunit 6/7 [K14398]
* SUPT4H1 (102366332): SPT4 homolog, DSIF elongation factor subunit [K15171]
* SUPT5H (102347844): SPT5 homolog, DSIF elongation factor subunit [K15172]
* NELFA (102364394): negative elongation factor complex member A [K15179]
* NELFB (102362619): negative elongation factor complex member B [K15180]
* NELFCD (102353456): negative elongation factor complex member C/D [K15181]
* NELFE (102361248): negative elongation factor complex member E [K15182]
* ELL (102350591): elongation factor for RNA polymerase II [K15183]
* ELL2 (102352915): elongation factor for RNA polymerase II 2 [K15183]
* ELL3 (102358114): elongation factor for RNA polymerase II 3 [K15183]
* AFF4 (102351691): AF4/FMR2 family member 4 [K15185]
* 102354591: protein ENL-like [K15187]
* MLLT3 (102359646): protein AF-9-like [K15187]
* CCNT2A (102354567): cyclin T2 [K15188]
* CCNT1 (102358846): cyclin T1 [K15188]
* TNPO3 (102348198): transportin-3 [K15436]
* 102351176: protein bicaudal D homolog 2-like [K18739]
* BICD2 (102357238): BICD cargo adaptor 2 [K18739]
* BICD1A (102359459): BICD cargo adaptor 1 [K18739]
* PSIP1 (102364164): PC4 and SFRS1 interacting protein 1 [K25057]
* SERINC5 (102345494): serine incorporator 5 [K25655]
* SERINC3 (102345418): serine incorporator 3 [K25661]
* FEZ1 (102356096): fasciculation and elongation protein zeta 1 [K25663]
* MDFIC (102366620): MyoD family inhibitor domain-containing protein [K27688]
